Phosphatidylglycerol biosynthesis in Roseinatronobacter ekhonensis

Class: Phospholipid metabolism. Proteins placed by automatic annotation (unreviewed entries).

Sub-pathway: phosphatidylglycerol from CDP-diacylglycerol
Step 2 of 2: phosphatidylglycerophosphatase (EC 3.1.3.27). Genes: pgpA (ROE7235_01672, A0A3B0M7F0)
  a 1,2-diacyl-sn-glycero-3-phospho-(1'-sn-glycero-3'-phosphate) + H2O = a 1,2-diacyl-sn-glycero-3-phospho-(1'-sn-glycerol) + phosphate [RHEA:33751]
